A KEGG organism pathway
Organism: Sideroxydans lithotrophicus (Prokaryotes > Bacteria > Betaproteobacteria > Sideroxydans)
Derived from the reference map by orthology, which does not show that the pathway is active here.

## Genes
- Slit_0935: type I secretion outer membrane protein, TolC family [K12340]
- Slit_1487: outer membrane efflux protein [K12340]
- Slit_1597: type I secretion outer membrane protein, TolC family [K12340]
- Slit_2913: type I secretion outer membrane protein, TolC family [K12340]
- Slit_1598: type I secretion membrane fusion protein, HlyD family [K11003]
- Slit_1605: ABC transporter related protein [K11004]
- Slit_0499: general secretion pathway protein
- Slit_1825: type II and III secretion system protein [K02453]
- Slit_0500: hypothetical protein [K02452]
- Slit_0497: general secretion pathway protein F [K02455]
- Slit_1831: Type II secretion system F domain protein [K02455]
- Slit_0496: general secretion pathway protein G [K02456]
- Slit_1823: type II secretion system protein G [K02456]
- Slit_1824: conserved hypothetical protein [K02456]
- Slit_1832: general secretion pathway protein G [K02456]
- Slit_0495: general secretion pathway protein H [K02457]
- Slit_0494: general secretion pathway protein I [K02458]
- Slit_0493: general secretion pathway protein J [K02459]
- Slit_0492: General secretion pathway protein K [K02460]
- Slit_0491: General secretion pathway L [K02461]
- Slit_0490: General secretion pathway M protein [K02462]
- Slit_0498: general secretory pathway protein E [K02454; EC 7.4.2.8]
- Slit_1830: type II secretion system protein E [K02454; EC 7.4.2.8]
- Slit_2073: type II secretion system protein E [K02454; EC 7.4.2.8]
- Slit_0961: protein-export membrane protein SecD [K03072]
- Slit_0962: protein-export membrane protein SecF [K03074]
- Slit_0754: preprotein translocase, SecE subunit [K03073]
- Slit_1069: preprotein translocase, SecG subunit [K03075]
- Slit_0787: preprotein translocase, SecY subunit [K03076]
- Slit_0960: preprotein translocase, YajC subunit [K03210]
- Slit_2994: membrane protein insertase, YidC/Oxa1 family domain containing protein [K03217]
- Slit_2708: preprotein translocase, SecA subunit [K03070; EC 7.4.2.8]
- Slit_2369: signal recognition particle-docking protein FtsY [K03110]
- Slit_2612: protein-export protein SecB [K03071]
- Slit_2741: signal recognition particle protein [K03106; EC 3.6.5.4]
- Slit_0632: twin-arginine translocation protein, TatA/E family subunit [K03116]
- Slit_2671: twin-arginine translocation protein, TatA/E family subunit [K03116]
- Slit_0633: twin-arginine translocation protein, TatB subunit [K03117]
- Slit_0634: Sec-independent protein translocase, TatC subunit [K03118]

Name of this pathway: Bacterial secretion system - Sideroxydans lithotrophicus
KEGG pathway slt03070
Class: Environmental Information Processing > Membrane transport
